EMBL GEMs Aureimonas altamirensis DSM 21988, a genome-scale metabolic model of Aureimonas altamirensis DSM 21988: subsystems with one or two reactions
The model file names no subsystems; reactions are grouped by the subsystem or pathway that their identifiers have in BiGG, VMH, KEGG or MetaCyc, so a group may be only a fragment of its pathway.

- CoA + 3-Oxoadipyl-CoA → Acetyl-CoA + Succinyl-CoA in the cytosol. 3-oxoadipyl-CoA thiolase (EC 2.3.1.174), encoded by WP_060602972.1 or WP_060608246.1.
Subsystem: Benzoate degradation

- 4-Aminobutanal + H2O + NADP+ → 4-Aminobutanoate + 2 H+ + NADPH in the cytosol. 4-Aminobutyraldehyde:NAD+ oxidoreductase (EC 1.2.1.3), encoded by WP_060606402.1.
Subsystem: Urea cycle and metabolism of amino groups

- H2O + NAD+ + 2-Hydroxy-5-carboxymethylmuconate-Semialdehyde → 2 H+ + NADH + 5-Carboxymethyl-2-hydroxymuconate in the cytosol. 4 carboxy 2 hydroxymuconate 6 semialdehyde dehydrogenase (EC 1.2.1.60), no gene assigned.
- 2-Hydroxyhepta-2-4-dienedioate ⇌ 2-Oxohept-3-ene-1,7-dioate in the cytosol. 2-hydroxyhepta-2,4-diene-1,7-dioate isomerase, encoded by WP_060601153.1.
Subsystem: Tyrosine metabolism

- Crotonoyl-CoA + H+ + NADH → Butanoyl-CoA + NAD+ in the cytosol. Acyl-CoA dehydrogenase (butanoyl-CoA) (EC 1.3.99.2), encoded by WP_060600286.1 or WP_060605045.1.
- H+ + Trans-Hex-2-enoyl-CoA + NADH → Hexanoyl-CoA (n-C6:0CoA) + NAD+ in the cytosol. Acyl-CoA dehydrogenase (hexanoyl-CoA) (EC 1.3.1.44), encoded by WP_060600286.1 or WP_060602976.1.
Subsystem: Fatty Acid Degradation

- ATP + CoA + Propionate (n-C3:0) → AMP + Propanoyl-CoA + Diphosphate in the cytosol. Acetyl-CoA synthase (propionate) (EC 6.2.1.17), encoded by WP_060606661.1.
- ATP + Bicarbonate + Propanoyl-CoA → ADP + H+ + (S)-Methylmalonyl-CoA + Phosphate in the cytosol. Propionyl-CoA carboxylase (EC 6.4.1.3), encoded by WP_060609431.1.
Subsystem: Propanoate metabolism

- 5-amino-1-(5-phospho-D-ribosyl)imidazole + H2O → 4-Amino-5-hydroxymethyl-2-methylpyrimidine + Glycolaldehyde + 0.5 O2 + Phosphate in the cytosol. 4 amino 5 hydroxymethyl 2 methylpyrimidine synthetase, encoded by WP_060606667.1.
Subsystem: Coenzymes and prosthetic groups

- 5-amino-1-(5-phospho-D-ribosyl)imidazole + ATP + CO2 + H2O → 5-amino-1-(5-phospho-D-ribosyl)imidazole-4-carboxylate + ADP + 2 H+ + Phosphate in the cytosol. Phosphoribosylaminoimidazole carboxylase  ATP dependent, encoded by WP_060603120.1 and WP_082646818.1.
Subsystem: Purine metabolism (De novo)

- 5-amino-1-(5-phospho-D-ribosyl)imidazole + CO2 ⇌ 5-amino-1-(5-phospho-D-ribosyl)imidazole-4-carboxylate + H+ in the cytosol. Phosphoribosylaminoimidazole carboxylase (EC 4.1.1.21), encoded by WP_060603120.1 and WP_082646818.1.
Subsystem: IMP Biosynthesis

- 2-Oxoglutarate + D-Alanine ⇌ D-Glutamate + Pyruvate in the cytosol. D-alanine transaminase (EC 2.6.1.21), encoded by WP_060600663.1.
Subsystem: Stickland Reaction

- Formaldehyde + H2O + NAD+ → Formate + 2 H+ + NADH in the cytosol. Aldehyde dehydrogenase  formaldehyde  NAD (EC 1.2.1.46), encoded by WP_060602206.1 or WP_060603802.1.
- Formyl-CoA + H2O → CoA + Formate + H+ in the cytosol. Formyl coa hydrolase (EC 3.1.2.10), encoded by WP_060609070.1.
Subsystem: Redox Metabolism

- ATP [cytosol] + H2O [cytosol] + L-Arginine [extracellular space] → ADP [cytosol] + L-Arginine [cytosol] + H+ [cytosol] + Phosphate [cytosol]. L-arginine transport via ABC system (EC 3.6.3.21), encoded by WP_060601447.1 and WP_060604618.1 and WP_060604881.1.
Subsystem: ATP-driven transport

- L-Aspartate + H+ → L-Alanine + CO2 in the cytosol. Aspartate 4-decarboxylase (EC 4.1.1.12), encoded by WP_060609556.1.
- Pyruvate + L-Serine ⇌ L-Alanine + Hydroxypyruvate in the cytosol. Serine-pyruvate aminotransferase (EC 2.6.1.51), encoded by WP_060607840.1.
Subsystem: Alanine, aspartate and glutamate metabolism

- Betaine aldehyde + H2O + NAD+ → Glycine betaine + 2 H+ + NADH in the cytosol. Betaine-aldehyde dehydrogenase (EC 1.2.1.8), encoded by WP_060602206.1 or WP_073469313.1.
- Glycine + H+ + Lipoylprotein → CO2 + S Aminomethyldihydrolipoylprotein in the cytosol. Glycine-cleavage complex (EC 1.4.4.2), no gene assigned.
Subsystem: Glycine, serine and threonine metabolism

- Betaine aldehyde + H2O + NADP+ → Glycine betaine + 2 H+ + NADPH in the cytosol. Betaine-aldehyde dehydrogenase (EC 1.2.1.8), encoded by WP_073469313.1.
- H2O + Choline sulfate → Choline + H+ + Sulfate in the cytosol. CHOLINE-SULFATASE-RXN (EC 3.1.6.6), encoded by WP_060609802.1.
Subsystem: Alternate Carbon and Nitrogen source, Amines and Polyamines Metabolism

- Choline + FAD → Betaine aldehyde + FADH2 in the cytosol. Choline dehydrogenase  FAD dependent (EC 1.1.99.1), encoded by WP_060607376.1.
Subsystem: Other function

- Cyanate [extracellular space] + H+ [extracellular space] → Cyanate [cytosol] + H+ [cytosol]. Cyanate transport via proton symport, no gene assigned.
- D-Galactarate [extracellular space] + H+ [extracellular space] ⇌ D-Galactarate [cytosol] + H+ [cytosol]. D-galactarte transport via proton symport, reversible, no gene assigned.
Subsystem: Putative Transporters

- CTP + H+ + H2O → Ammonium + UTP in the cytosol. DCTP deaminase (EC 3.5.4.13), encoded by WP_060603080.1.
- DUMP + H+ + 5,10-Methylenetetrahydrofolate + NADPH → DTMP + NADP+ + 5,6,7,8-Tetrahydrofolate in the cytosol. Thymidylate synthase (FAD dependent) (EC 2.1.1.148), encoded by WP_060606926.1.
Subsystem: Pyrimidine metabolism

- GTP + 3 H2O → Formate + 2 H+ + Diphosphate + 2 5 Diamino 6 hydroxy 4 5 phosphoribosylamino pyrimidine in the cytosol. GTP cyclohydrolase II, encoded by WP_060606277.1.
- H+ + H2O + 2 5 Diamino 6 hydroxy 4 5 phosphoribosylamino pyrimidine → 5-Amino-6-(5'-phosphoribosylamino)uracil + Ammonium in the cytosol. Diaminohydroxyphosphoribosylaminopyrimidine deaminase, no gene assigned.
Subsystem: Riboflavin metabolism

- Formate + NAD+ → CO2 + NADH in the cytosol. Formate dehydrogenase (EC 1.2.1.2), encoded by (WP_060605610.1 and WP_060606281.1) or (WP_060606281.1 and WP_060607342.1) or (WP_060601286.1 and WP_060601289.1 and WP_060601292.1 and WP_073468987.1).
Subsystem: Methane metabolism

- 2 Fe3+ [extracellular space] + Ubiquinol [cytosol] → 2 Fe2+ [extracellular space] + 2 H+ [extracellular space] + Ubiquinone [cytosol]. Quinon:iron(III) oxidoreductase, no gene assigned.
Subsystem: Energy Metabolism

- FMN + H+ + NADPH → NADP+ + Flavin mononucleotide reduced in the cytosol. FMN reductase  NADPH dependent, no gene assigned.
Subsystem: Membrane bioenergetics

- FAD [cytosol] + D-Gluconate [periplasm] ⇌ FADH2 [cytosol] + 2-Dehydro-D-gluconate [periplasm]. GADktpp (EC 1.1.99.3), no gene assigned.
Subsystem: Glycolysis

- 5,6,7,8-Tetrahydrofolate + S Aminomethyldihydrolipoylprotein → 5,10-Methylenetetrahydrofolate + Ammonium + Dihydrolipolprotein in the cytosol. Glycine cleavage complex (EC 2.1.2.10), no gene assigned.
Subsystem: One carbon pool by folate

- 5 L Glutamyl L alanine → L-Alanine + 5-Oxoproline in the cytosol. GGLUCT2, no gene assigned.
Subsystem: Membrane Metabolism

- (R)-S-Lactoylglutathione ⇌ Reduced glutathione + Methylglyoxal in the cytosol. Glyoxalase I; Ni-dependent (EC 4.4.1.5), encoded by WP_060607027.1.
Subsystem: Calvin cycle/Pentose phosphate pathway

- Hydroxymethylglutaryl CoA → Acetoacetate + Acetyl-CoA in the cytosol. Hydroxymethylglutaryl-CoA lyase (EC 4.1.3.4), encoded by WP_060609384.1 or WP_082646849.1.
Subsystem: Terpenoid backbone biosynthesis

- Isocitrate + NAD+ ⇌ 2-Oxoglutarate + CO2 + NADH in the cytosol. Isocitrate dehydrogenase (NAD) (EC 1.1.1.41), encoded by WP_060600272.1.
Subsystem: Citrate cycle (TCA cycle)

- Potassium [cytosol] + H+ [extracellular space] → H+ [cytosol] + Potassium [extracellular space]. Potassium transport out via proton antiport, encoded by WP_060603419.1 or WP_060603422.1 or WP_060603432.1 or WP_060603435.1 or WP_060603438.1 or WP_060607601.1.
Subsystem: Channel-type facilitator

- H2O + Maltose → 2 D-Glucose in the cytosol. Alpha glucosidase (EC 3.2.1.20), encoded by WP_082646888.1.
Subsystem: Starch and sucrose metabolism

- D-Glucose 6-phosphate → 1D-myo-Inositol 1-phosphate in the cytosol. Myo Inositol 1 phosphate synthase (EC 5.5.1.4), encoded by WP_060602485.1 or WP_060609434.1.
Subsystem: Inositol phosphate metabolism

- CoA + NAD+ + Propanal ⇌ H+ + NADH + Propanoyl-CoA in the cytosol. Methylmalonate-semialdehyde dehydrogenase (propanol) (EC 1.2.1.87), encoded by WP_060600692.1.
Subsystem: 1 2 Propanediol Catabolism

- CoA + Malonate semialdehyde + NAD+ → Acetyl-CoA + CO2 + NADH in the cytosol. Methylmalonate-semialdehyde dehydrogenase (malonic semialdehyde) (EC 1.2.1.27), encoded by WP_060600692.1.
Subsystem: Inositol Metabolism

- ATP + Deamino-NAD+ + L-Glutamine + H2O → AMP + L-Glutamate + H+ + NAD+ + Diphosphate in the cytosol. Nicotinate-mononucleotide adenylyltransferase (EC 6.3.5.1), encoded by WP_082647006.1.
- Phosphate + N Ribosylnicotinamide C11H15N2O5 ⇌ H+ + Nicotinamide + Alpha-D-Ribose 1-phosphate in the cytosol. Purine nucleoside phosphorylase (EC 2.4.2.1), encoded by WP_060599812.1.
Subsystem: NAD Metabolism

- H+ + Ammonia ⇌ Ammonium in the cytosol. Ammomnium proton dissociation, spontaneous (no gene).
Subsystem: Other

- ATP + H2O → ADP + H+ + Phosphate in the cytosol. Nucleoside-triphosphatase (ATP) (EC 3.6.4.9), encoded by WP_060600224.1 or WP_060610266.1.
- ATP + H2O → ADP + H+ + Phosphate in the cytosol. ATP maintenance requirement (EC 3.6.1.15, 3.6.1.3, 3.6.1.5), spontaneous (no gene).
Subsystem: Biomass and maintenance functions

- ATP + 2 H2O + 5-Oxoproline → ADP + L-Glutamate + H+ + Phosphate in the cytosol. 5-Oxoproline amidohydrolase (ATP-hydrolysing) (ir) (EC 3.5.2.9), encoded by WP_060607751.1.
Subsystem: Glutathione metabolism

- N2-Acetyl-L-ornithine + L-Glutamate ⇌ N-Acetyl-L-glutamate + Ornithine in the cytosol. Ornithine transacetylase (EC 2.3.1.35), encoded by WP_060602215.1 or WP_060605675.1.
Subsystem: Amino Acid Metabolism

- H+ + Pyruvate + Lipoamide → CO2 + S-Acetyldihydrolipoamide in the cytosol. Pyruvate dehydrogenase (lipoamide) (EC 1.2.4.1), encoded by WP_060602156.1.
- CoA + S-Acetyldihydrolipoamide ⇌ Acetyl-CoA + Dihydrolipoamide in the cytosol. Pyruvate dehydrogenase (dihydrolipoamide) reversible (EC 2.3.1.12), no gene assigned.
Subsystem: Gluconeogenesis

- ATP + Diphosphate → ADP + Inorganic triphosphate in the cytosol. Polyphosphate kinase, encoded by WP_060601175.1 or WP_082646955.1.
- ATP + Phosphate → ADP + Diphosphate in the cytosol. Polyphosphate kinase, encoded by WP_060601175.1.
Subsystem: Respiration

- O2 + Pyridoxine → Hydrogen peroxide + Pyridoxal in the cytosol. Pyridoxine oxidase (EC 1.4.3.5), encoded by WP_060606169.1.
Subsystem: Vitamin B6 metabolism

- H+ [extracellular space] + D-Sorbitol [extracellular space] → H+ [cytosol] + D-Sorbitol [cytosol]. D sorbitol transport in via proton symport, no gene assigned.
Subsystem: Secondary transporters

- D-Fructose 6-phosphate + UDPglucose → H+ + Sucrose 6-phosphate + UDP in the cytosol. Sucrose phosphate synthase (EC 2.4.1.14), encoded by WP_060602601.1.
Subsystem: Glycogen and sucrose metabolism

- H+ + NADPH + Succinyl-CoA ⇌ CoA + NADP+ + Succinic semialdehyde in the cytosol. Succinyl-coA reductase (NADPH) (EC 1.2.1.76), encoded by WP_060607569.1.
Subsystem: Oxidoreduction of electron transfer metabolites

- ATP [cytosol] + H2O [cytosol] + Succinate [extracellular space] → ADP [cytosol] + H+ [cytosol] + Phosphate [cytosol] + Succinate [cytosol]. Succinate transport via ABC system, encoded by WP_060610002.1.
Subsystem: SUCC transport

- Hydrogen peroxide + Reduced thioredoxin → 2 H2O + Oxidized thioredoxin in the cytosol. Hydrogen peroxide reductase (thioredoxin) (EC 1.11.1.16), encoded by (WP_060601769.1 and WP_060608862.1) or (WP_060601769.1 and WP_060609099.1).
Subsystem: Cofactor and Prosthetic Group Metabolism

- 2-Oxoglutarate + L-Tryptophan ⇌ L-Glutamate + Indolepyruvate in the cytosol. Tryptophan transaminase (EC 2.6.1.27), encoded by WP_060606030.1 or WP_060606851.1 or WP_060607778.1 or WP_060609578.1.
Subsystem: Tryptophan metabolism

- 2 H+ + H2O + Urea → CO2 + 2 Ammonium in the cytosol. Urease (EC 3.5.1.5), encoded by WP_060600074.1 and WP_060600076.1 and WP_060600078.1.
Subsystem: UREA CYCLE